# Fatty acid biosynthesis - Dreissena polymorpha (zebra mussel)
KEGG pathway dpol00061
Organism: Dreissena polymorpha (zebra mussel) (Eukaryotes > Animals > other Protostomes > Mollusks)
The steps and any description are KEGG's general ones. This genome's genes are matched to them by orthology.
Class: Metabolism > Lipid metabolism

## Fatty acid biosynthesis, elongation (module M00083, complete in this genome)
(1) Acetyl-[acyl-carrier protein] + Malonyl-[acyl-carrier protein] => Acetoacetyl-[acp]. Acetyl-[acyl-carrier protein] + Malonyl-[acyl-carrier protein] <=> Acetoacetyl-[acp] + CO2 + Acyl-carrier protein (R04355, EC 2.3.1.179, 2.3.1.85). Catalysed by fatty acid synthase, animal type: 127868613; 3-oxoacyl-[acyl-carrier-protein] synthase II: 127835930.
(2) Acetoacetyl-[acp] <=> (3R)-3-Hydroxybutanoyl-[acyl-carrier protein]. (3R)-3-Hydroxybutanoyl-[acyl-carrier protein] + NADP+ <=> Acetoacetyl-[acp] + NADPH + H+ (R04533, EC 2.3.1.85). Catalysed by fatty acid synthase, animal type: 127868613.
(3) (3R)-3-Hydroxybutanoyl-[acyl-carrier protein] <=> But-2-enoyl-[acyl-carrier protein]. (3R)-3-Hydroxybutanoyl-[acyl-carrier protein] <=> But-2-enoyl-[acyl-carrier protein] + H2O (R04428, EC 2.3.1.85). Catalysed by fatty acid synthase, animal type: 127868613.
(4) But-2-enoyl-[acyl-carrier protein] <=> Butyryl-[acp]. Butyryl-[acp] + NADP+ <=> But-2-enoyl-[acyl-carrier protein] + NADPH + H+ (R04430, EC 2.3.1.85, 1.3.1.-). Catalysed by fatty acid synthase, animal type: 127868613; mitochondrial enoyl-[acyl-carrier protein] reductase / trans-2-enoyl-CoA reductase: 127881170.
(5) Butyryl-[acp] + Malonyl-[acyl-carrier protein] => 3-Oxohexanoyl-[acp]. Butyryl-[acp] + Malonyl-[acyl-carrier protein] <=> 3-Oxohexanoyl-[acp] + CO2 + Acyl-carrier protein (R04952, EC 2.3.1.179, 2.3.1.85). Catalysed by fatty acid synthase, animal type: 127868613; 3-oxoacyl-[acyl-carrier-protein] synthase II: 127835930.
(6) 3-Oxohexanoyl-[acp] <=> (3R)-3-Hydroxyhexanoyl-[acyl-carrier protein]. (3R)-3-Hydroxyhexanoyl-[acyl-carrier protein] + NADP+ <=> 3-Oxohexanoyl-[acp] + NADPH + H+ (R04953, EC 2.3.1.85). Catalysed by fatty acid synthase, animal type: 127868613.
(7) (3R)-3-Hydroxyhexanoyl-[acyl-carrier protein] <=> trans-Hex-2-enoyl-[acp]. (3R)-3-Hydroxyhexanoyl-[acyl-carrier protein] <=> trans-Hex-2-enoyl-[acp] + H2O (R04954, EC 2.3.1.85). Catalysed by fatty acid synthase, animal type: 127868613.
(8) trans-Hex-2-enoyl-[acp] <=> Hexanoyl-[acp]. Hexanoyl-[acp] + NADP+ <=> trans-Hex-2-enoyl-[acp] + NADPH + H+ (R04956, EC 2.3.1.85, 1.3.1.-). Catalysed by fatty acid synthase, animal type: 127868613; mitochondrial enoyl-[acyl-carrier protein] reductase / trans-2-enoyl-CoA reductase: 127881170.
(9) Hexanoyl-[acp] + Malonyl-[acyl-carrier protein] => 3-Oxooctanoyl-[acp]. Hexanoyl-[acp] + Malonyl-[acyl-carrier protein] <=> 3-Oxooctanoyl-[acp] + CO2 + Acyl-carrier protein (R04957, EC 2.3.1.179, 2.3.1.85). Catalysed by fatty acid synthase, animal type: 127868613; 3-oxoacyl-[acyl-carrier-protein] synthase II: 127835930.
(10) 3-Oxooctanoyl-[acp] <=> (3R)-3-Hydroxyoctanoyl-[acyl-carrier protein]. (3R)-3-Hydroxyoctanoyl-[acyl-carrier protein] + NADP+ <=> 3-Oxooctanoyl-[acp] + NADPH + H+ (R04536, EC 2.3.1.85). Catalysed by fatty acid synthase, animal type: 127868613.
(11) (3R)-3-Hydroxyoctanoyl-[acyl-carrier protein] <=> trans-Oct-2-enoyl-[acp]. (3R)-3-Hydroxyoctanoyl-[acyl-carrier protein] <=> trans-Oct-2-enoyl-[acp] + H2O (R04537, EC 2.3.1.85). Catalysed by fatty acid synthase, animal type: 127868613.
(12) trans-Oct-2-enoyl-[acp] <=> Octanoyl-[acp]. Octanoyl-[acp] + NADP+ <=> trans-Oct-2-enoyl-[acp] + NADPH + H+ (R04959, EC 2.3.1.85, 1.3.1.-). Catalysed by fatty acid synthase, animal type: 127868613; mitochondrial enoyl-[acyl-carrier protein] reductase / trans-2-enoyl-CoA reductase: 127881170.
(13) Octanoyl-[acp] + Malonyl-[acyl-carrier protein] => 3-Oxodecanoyl-[acp]. Octanoyl-[acp] + Malonyl-[acyl-carrier protein] <=> 3-Oxodecanoyl-[acp] + CO2 + Acyl-carrier protein (R04960, EC 2.3.1.179, 2.3.1.85). Catalysed by fatty acid synthase, animal type: 127868613; 3-oxoacyl-[acyl-carrier-protein] synthase II: 127835930.
(14) 3-Oxodecanoyl-[acp] <=> (3R)-3-Hydroxydecanoyl-[acyl-carrier protein]. (3R)-3-Hydroxydecanoyl-[acyl-carrier protein] + NADP+ <=> 3-Oxodecanoyl-[acp] + NADPH (R04534, EC 2.3.1.85). Catalysed by fatty acid synthase, animal type: 127868613.
(15) (3R)-3-Hydroxydecanoyl-[acyl-carrier protein] <=> trans-Dec-2-enoyl-[acp]. (3R)-3-Hydroxydecanoyl-[acyl-carrier protein] <=> trans-Dec-2-enoyl-[acp] + H2O (R04535, EC 2.3.1.85). Catalysed by fatty acid synthase, animal type: 127868613.
(16) trans-Dec-2-enoyl-[acp] <=> Decanoyl-[acp]. Decanoyl-[acp] + NADP+ <=> trans-Dec-2-enoyl-[acp] + NADPH + H+ (R04962, EC 2.3.1.85, 1.3.1.-). Catalysed by fatty acid synthase, animal type: 127868613; mitochondrial enoyl-[acyl-carrier protein] reductase / trans-2-enoyl-CoA reductase: 127881170.
(17) Decanoyl-[acp] + Malonyl-[acyl-carrier protein] => 3-Oxododecanoyl-[acp]. Decanoyl-[acp] + Malonyl-[acyl-carrier protein] <=> 3-Oxododecanoyl-[acp] + CO2 + Acyl-carrier protein (R04963, EC 2.3.1.179, 2.3.1.85). Catalysed by fatty acid synthase, animal type: 127868613; 3-oxoacyl-[acyl-carrier-protein] synthase II: 127835930.
(18) 3-Oxododecanoyl-[acp] <=> (3R)-3-Hydroxydodecanoyl-[acyl-carrier protein]. (3R)-3-Hydroxydodecanoyl-[acyl-carrier protein] + NADP+ <=> 3-Oxododecanoyl-[acp] + NADPH + H+ (R04964, EC 2.3.1.85). Catalysed by fatty acid synthase, animal type: 127868613.
(19) (3R)-3-Hydroxydodecanoyl-[acyl-carrier protein] <=> trans-Dodec-2-enoyl-[acp]. (3R)-3-Hydroxydodecanoyl-[acyl-carrier protein] <=> trans-Dodec-2-enoyl-[acp] + H2O (R04965, EC 2.3.1.85). Catalysed by fatty acid synthase, animal type: 127868613.
(20) trans-Dodec-2-enoyl-[acp] <=> Dodecanoyl-[acyl-carrier protein]. Dodecanoyl-[acyl-carrier protein] + NADP+ <=> trans-Dodec-2-enoyl-[acp] + NADPH + H+ (R04725, EC 2.3.1.85, 1.3.1.-). Catalysed by fatty acid synthase, animal type: 127868613; mitochondrial enoyl-[acyl-carrier protein] reductase / trans-2-enoyl-CoA reductase: 127881170.
(21) Dodecanoyl-[acyl-carrier protein] + Malonyl-[acyl-carrier protein] => 3-Oxotetradecanoyl-[acp]. Dodecanoyl-[acyl-carrier protein] + Malonyl-[acyl-carrier protein] <=> 3-Oxotetradecanoyl-[acp] + CO2 + Acyl-carrier protein (R04726, EC 2.3.1.179, 2.3.1.85). Catalysed by fatty acid synthase, animal type: 127868613; 3-oxoacyl-[acyl-carrier-protein] synthase II: 127835930.
(22) 3-Oxotetradecanoyl-[acp] <=> (3R)-3-Hydroxytetradecanoyl-[acyl-carrier protein]. (3R)-3-Hydroxytetradecanoyl-[acyl-carrier protein] + NADP+ <=> 3-Oxotetradecanoyl-[acp] + NADPH + H+ (R04566, EC 2.3.1.85). Catalysed by fatty acid synthase, animal type: 127868613.
(23) (3R)-3-Hydroxytetradecanoyl-[acyl-carrier protein] <=> trans-Tetradec-2-enoyl-[acp]. (3R)-3-Hydroxytetradecanoyl-[acyl-carrier protein] <=> trans-Tetradec-2-enoyl-[acp] + H2O (R04568, EC 2.3.1.85). Catalysed by fatty acid synthase, animal type: 127868613.
(24) trans-Tetradec-2-enoyl-[acp] <=> Tetradecanoyl-[acp]. Tetradecanoyl-[acp] + NADP+ <=> trans-Tetradec-2-enoyl-[acp] + NADPH + H+ (R04967, EC 2.3.1.85, 1.3.1.-). Catalysed by fatty acid synthase, animal type: 127868613; mitochondrial enoyl-[acyl-carrier protein] reductase / trans-2-enoyl-CoA reductase: 127881170.
(25) Tetradecanoyl-[acp] + Malonyl-[acyl-carrier protein] => 3-Oxohexadecanoyl-[acp]. Tetradecanoyl-[acp] + Malonyl-[acyl-carrier protein] <=> 3-Oxohexadecanoyl-[acp] + CO2 + Acyl-carrier protein (R04968, EC 2.3.1.179, 2.3.1.85). Catalysed by fatty acid synthase, animal type: 127868613; 3-oxoacyl-[acyl-carrier-protein] synthase II: 127835930.
(26) 3-Oxohexadecanoyl-[acp] <=> (3R)-3-Hydroxypalmitoyl-[acyl-carrier protein]. (3R)-3-Hydroxypalmitoyl-[acyl-carrier protein] + NADP+ <=> 3-Oxohexadecanoyl-[acp] + NADPH + H+ (R04543, EC 2.3.1.85). Catalysed by fatty acid synthase, animal type: 127868613.
(27) (3R)-3-Hydroxypalmitoyl-[acyl-carrier protein] <=> trans-Hexadec-2-enoyl-[acp]. (3R)-3-Hydroxypalmitoyl-[acyl-carrier protein] <=> trans-Hexadec-2-enoyl-[acp] + H2O (R04544, EC 2.3.1.85). Catalysed by fatty acid synthase, animal type: 127868613.
(28) trans-Hexadec-2-enoyl-[acp] <=> Hexadecanoyl-[acp]. Hexadecanoyl-[acp] + NADP+ <=> trans-Hexadec-2-enoyl-[acp] + NADPH + H+ (R04970, EC 2.3.1.85, 1.3.1.-). Catalysed by fatty acid synthase, animal type: 127868613; mitochondrial enoyl-[acyl-carrier protein] reductase / trans-2-enoyl-CoA reductase: 127881170.

## Fatty acid biosynthesis, initiation (module M00082, complete in this genome)
(1) Acetyl-CoA <=> Malonyl-CoA. ATP + Acetyl-CoA + HCO3- <=> ADP + Orthophosphate + Malonyl-CoA (R00742, EC 6.4.1.2). Catalysed by acetyl-CoA carboxylase / biotin carboxylase 1: 127852855, 127853839.
(2) Malonyl-CoA => Malonyl-[acyl-carrier protein]. Malonyl-CoA + Acyl-carrier protein <=> CoA + Malonyl-[acyl-carrier protein] (R01626, EC 2.3.1.39, 2.3.1.85). Catalysed by [acyl-carrier-protein] S-malonyltransferase: 127845674; fatty acid synthase, animal type: 127868613.
(3) From the substrate of step 1: Acetyl-CoA => Acetyl-[acyl-carrier protein]. Acetyl-CoA + Acyl-carrier protein <=> CoA + Acetyl-[acyl-carrier protein] (R01624, EC 2.3.1.85). Catalysed by fatty acid synthase, animal type: 127868613.
(4) Acetyl-[acyl-carrier protein] + Malonyl-[acyl-carrier protein] => Acetoacetyl-[acp]. Reaction R04355 (127868613, 127835930), as in step 1 of module M00083.

## Further reactions
Hexadecanoic acid => Palmitoyl-CoA. ATP + Hexadecanoic acid + CoA <=> AMP + Palmitoyl-CoA + Diphosphate (R01280, EC 6.2.1.3). Catalysed by long-chain-fatty-acid---CoA ligase: 127868004, 127851026, 127833395; long-chain-fatty-acid---CoA ligase: 127876666.
Acyl-[acyl-carrier protein] + Malonyl-[acyl-carrier protein] => 3-Oxoacyl-[acyl-carrier protein]. Acyl-[acyl-carrier protein] + Malonyl-[acyl-carrier protein] <=> 3-Oxoacyl-[acyl-carrier protein] + CO2 + Acyl-carrier protein (R02768, EC 2.3.1.179). Catalysed by 3-oxoacyl-[acyl-carrier-protein] synthase II: 127835930.
trans-2,3-Dehydroacyl-[acyl-carrier protein] <=> Acyl-[acyl-carrier protein]. Acyl-[acyl-carrier protein] + NADP+ <=> trans-2,3-Dehydroacyl-[acyl-carrier protein] + NADPH + H+ (R01404, EC 1.3.1.-). Catalysed by fatty acid synthase, animal type: 127868613; mitochondrial enoyl-[acyl-carrier protein] reductase / trans-2-enoyl-CoA reductase: 127881170.
Hexadecanoyl-[acp] + Malonyl-[acyl-carrier protein] => 3-Oxostearoyl-[acp]. Hexadecanoyl-[acp] + Malonyl-[acyl-carrier protein] <=> 3-Oxostearoyl-[acp] + Acyl-carrier protein + CO2 (R07762, EC 2.3.1.179). Catalysed by 3-oxoacyl-[acyl-carrier-protein] synthase II: 127835930.
Octanoyl-[acp] => Octanoic acid. Octanoyl-[acp] + H2O <=> Acyl-carrier protein + Octanoic acid (R08157, EC 3.1.2.21). Catalysed by medium-chain acyl-[acyl-carrier-protein] hydrolase: 127877749.
Decanoyl-[acp] => Decanoic acid. Decanoyl-[acp] + H2O <=> Acyl-carrier protein + Decanoic acid (R08158, EC 3.1.2.21). Catalysed by medium-chain acyl-[acyl-carrier-protein] hydrolase: 127877749.
Dodecanoyl-[acyl-carrier protein] => Dodecanoic acid. Dodecanoyl-[acyl-carrier protein] + H2O <=> Acyl-carrier protein + Dodecanoic acid (R04014, EC 3.1.2.21). Catalysed by medium-chain acyl-[acyl-carrier-protein] hydrolase: 127877749.
Tetradecanoyl-[acp] => Tetradecanoic acid. Tetradecanoyl-[acp] + H2O <=> Acyl-carrier protein + Tetradecanoic acid (R08159, EC 3.1.2.14). Catalysed by fatty acid synthase, animal type: 127868613.
Hexadecanoyl-[acp] => Hexadecanoic acid. Hexadecanoyl-[acp] + H2O <=> Acyl-carrier protein + Hexadecanoic acid (R01706, EC 2.3.1.85). Catalysed by fatty acid synthase, animal type: 127868613.
Malonyl-CoA + Acetyl-CoA => Long-chain fatty acid. Acetyl-CoA + n Malonyl-CoA + 2n NADPH + 2n H+ <=> Long-chain fatty acid + n CO2 + 2n NADP+ + (n+1) CoA + n H2O (R05188, EC 2.3.1.85). Catalysed by fatty acid synthase, animal type: 127868613.
Long-chain fatty acid => Long-chain acyl-CoA. ATP + Long-chain fatty acid + CoA <=> AMP + Diphosphate + Long-chain acyl-CoA (R00390, EC 6.2.1.3). Catalysed by long-chain-fatty-acid---CoA ligase: 127868004, 127851026, 127833395; long-chain-fatty-acid---CoA ligase: 127876666.
Malonate => Malonyl-CoA. ATP + Malonate + CoA <=> AMP + Diphosphate + Malonyl-CoA (R12300, EC 6.2.1.76, 6.2.1.-). Catalysed by malonyl-CoA/methylmalonyl-CoA synthetase: 127844459, 127844469.
Long-chain acyl-[acyl-carrier protein] => Long-chain fatty acid. Long-chain acyl-[acyl-carrier protein] + H2O <=> Acyl-carrier protein + Long-chain fatty acid (R12329, EC 3.1.2.21). Catalysed by medium-chain acyl-[acyl-carrier-protein] hydrolase: 127877749.

## Other genes on the map
127868978: acyl carrier protein, mitochondrial-like isoform X1 [K03955]
127837587: estradiol 17-beta-dehydrogenase 8-like [K13370; EC 1.1.1.62, 1.1.1.239]

## Modules complete in this genome
beta-Oxidation, acyl-CoA synthesis (M00086)
Fatty acid biosynthesis, initiation (M00082)
Fatty acid biosynthesis, elongation (M00083)
